Organism: Hymenobacter crusticola. Proteins placed by automatic annotation (unreviewed entries).

Other members. Genes: BXP70_22580 (A0A243W7S7)

Pathway: nitrate reduction (assimilation) (nitrogen metabolism) in Hymenobacter crusticola.
